# Clade-specific metabolism > Brassicaceae > glucosinolate degradation > nitrilase

Organism: Physcomitrium patens
Source: MapMan bin assignment (MapMan store resource 542)

Genes assigned to this bin (1):
- pp3c21_15520v3.1

Identifier: 30.1.2.5
Parent bin: Clade-specific metabolism > Brassicaceae > glucosinolate degradation
